# alpha-Linolenic acid metabolism - Acidianus manzaensis
KEGG pathway aman00592
Organism: Acidianus manzaensis (Prokaryotes > Archaea > Thermoproteota > Acidianus)
Derived from the reference map by orthology, which does not show that the pathway is active here.
Class: Metabolism > Lipid metabolism

## Reactions
* 3-Oxo-OPC8-CoA => OPC6-CoA. OPC6-CoA + Acetyl-CoA <=> CoA + 3-Oxo-OPC8-CoA (R07891, EC 2.3.1.16). Catalysed by acetyl-CoA acyltransferase: B6F84_05450.
* 3-Oxo-OPC6-CoA => OPC4-CoA. OPC4-CoA + Acetyl-CoA <=> CoA + 3-Oxo-OPC6-CoA (R07895, EC 2.3.1.16). Catalysed by acetyl-CoA acyltransferase: B6F84_05450.
* 3-Oxo-OPC4-CoA => (+)-7-Isojasmonic acid CoA. (+)-7-Isojasmonic acid CoA + Acetyl-CoA <=> CoA + 3-Oxo-OPC4-CoA (R07899, EC 2.3.1.16). Catalysed by acetyl-CoA acyltransferase: B6F84_05450.
